Glycine cleavage in Caloranaerobacter azorensis T3-1

Genome GCF_010669085.1 (Tissierellia); 1 of 5 orthologous groups present.

- Lpd, Dihydrolipoyl dehydrogenase (COG1249; EC 1.8.1.4): G3A45_RS09835 (WP_204260229.1, 570 aa), G3A45_RS13535 (WP_284142952.1, 643 aa)
  N(6)-[(R)-dihydrolipoyl]-L-lysyl-[protein] + NAD(+) = N(6)-[(R)-lipoyl]-L-lysyl-[protein] + NADH + H(+)
Not found in this genome: GcvP1 (COG0403), GcvP2 (COG1003), GcvT (COG0404), GcvH (COG0509)
